# Cell wall organisation > cell wall proteins > hydroxyproline-rich glycoprotein activities > extensin activities > extensin glycosylation > extensin beta-1,2-arabinosyltransferase

Organism: Vaccinium macrocarpon
Source: MapMan bin assignment (PLAZA 5.0)

Genes assigned to this bin (1):
- vmacro21624

Identifier: 21.4.1.3.3.2
Parent bin: Cell wall organisation > cell wall proteins > hydroxyproline-rich glycoprotein activities > extensin activities > extensin glycosylation
